Fusobacterium animalis THCT5A4
==============================

Carbohydrate-active enzymes of this genome, by CAZy family (locus or protein name [GenBank protein]).
Taxonomy ID: 76859
Lineage: cellular organisms; Bacteria; Fusobacteriati; Fusobacteriota; Fusobacteriia; Fusobacteriales; Fusobacteriaceae; Fusobacterium
Glycoside Hydrolases (GH) in 5 proteins; GlycosylTransferases (GT) in 28 proteins; Carbohydrate Esterases (CE) in 5 proteins; Carbohydrate-Binding Modules (CBM) in 3 proteins

GH73 (1): JY401_08530 [QYR67209.1]
GH77 (1): JY401_04875 (MalQ) [QYR68679.1]
GH191 (1): JY401_02080 [QYR68900.1]
GT1 (1): JY401_08315 [QYR67168.1]
GT2 (5): JY401_08305 [QYR67166.1]; JY401_06450 [QYR66825.1]; JY401_02395 [QYR68220.1]; JY401_02490 [QYR68239.1]; JY401_02920 [QYR68317.1]
GT4 (3): JY401_08960 [QYR67286.1]; JY401_08945 [QYR67283.1]; JY401_02480 [QYR68237.1]
GT4+CE4 (1): JY401_01770 [QYR68108.1]
GT5 (1): JY401_04850 [QYR68674.1]
GT9 (5): JY401_06440 [QYR66823.1]; JY401_06445 [QYR66824.1]; JY401_06430 [QYR66821.1]; JY401_02460 [QYR68233.1]; JY401_03770 [QYR68476.1]
GT19 (1): JY401_06170 (LpxB) [QYR66772.1]
GT28 (1): JY401_00390 (MurG) [QYR67853.1]
GT30 (1): JY401_08685 (TrmB) [QYR67234.1]
GT32 (1): JY401_02500 [QYR68241.1]
GT35 (1): JY401_04870 [QYR68678.1]
GT51 (2): JY401_06240 (PbpC) [QYR66786.1]; JY401_06595 [QYR66853.1]
GT56 (1): JY401_08940 [QYR67282.1]
GT104 (1): JY401_04640 (EarP) [QYR68636.1]
GT119 (2): JY401_03535 (RodA) [QYR68435.1]; JY401_09900 [QYR67453.1]
GT121 (1): JY401_02515 [QYR68244.1]
CE4 (2): JY401_02485 [QYR68238.1]; JY401_02495 [QYR68240.1]
CE9 (1): JY401_06110 (NagA) [QYR66760.1]
CE11 (1): JY401_06190 (LpxC) [QYR66776.1]
CBM48+GH13 (2): JY401_05945 [QYR66727.1]; JY401_04865 (GlgB) [QYR68677.1]
CBM50+CBM50 (1): JY401_06725 [QYR66878.1]